Clusters of the STRING functional association network
Organism: Malus domestica

Mixed, incl. Pre-mRNA-splicing factor SLU7, and Positive regulation of RNA splicing: DVH24_007026, DVH24_018549, DVH24_015549, DVH24_012229, DVH24_012796, DVH24_033821, DVH24_001858, DVH24_001857, DVH24_036818, DVH24_022007, DVH24_020988, DVH24_009994, DVH24_010978, DVH24_000772, DVH24_002840, DVH24_038169
Mixed, incl. Negative regulation of gibberellic acid mediated signaling pathway, and Domain in transcription factors and synapse-associated proteins: DVH24_037094, DVH24_012280, DVH24_028615, DVH24_020485, DVH24_008498
Mixed, incl. Prp19 complex, and Pre-mRNA-processing factor 17: DVH24_007026, DVH24_015549, DVH24_012229, DVH24_012796, DVH24_001857, DVH24_036818, DVH24_009994, DVH24_010978, DVH24_000772, DVH24_038169
Mixed, incl. Plant bZIP transcription factors, and Double-stranded telomeric DNA binding: DVH24_029470, WRKY15, DVH24_006095, BZIP15, DVH24_011391, ZIP1
Maintenance of dormancy, and Ethylene-responsive transcription factor: DVH24_037141, DVH24_037461, DVH24_009307, DVH24_031882, DVH24_031558, DVH24_037749
Mixed, incl. Stress response to cadmium ion, and Adenylate kinase subfamily: DVH24_012211, DVH24_039448, DVH24_021003, DVH24_022834, DVH24_023207
Mixed, incl. Response to chitin, and F/Y rich C-terminus: DVH24_031172, DVH24_031173, DVH24_007370, DVH24_007278, DVH24_007371, DVH24_012472, DVH24_006011, DVH24_000037, DVH24_024439, DVH24_009710, DVH24_038770, DVH24_022653
Mixed, incl. Phospholipase-like, and CBF1-interacting co-repressor CIR, N-terminal domain: DVH24_012229, DVH24_009994, DVH24_010978, DVH24_000772, DVH24_038169
Mixed, incl. Response to chitin, and Cucumisin-like catalytic domain: DVH24_031173, DVH24_012472, DVH24_006011, DVH24_000037, DVH24_024439, DVH24_038770
Mixed, incl. WRKY domain, and Transcription factor AIB/MYC-like: DVH24_027903, DVH24_027862, DVH24_037064, DVH24_007242, DVH24_007223, DVH24_025113, DVH24_016261, DVH24_030084, DVH24_018989, DVH24_023559, DVH24_040659, DVH24_041249, DVH24_041068, DVH24_041128, DVH24_035130, DVH24_036354, DVH24_021823, DVH24_017114, DVH24_017444, DVH24_032667, NAC4, WRKY10, DVH24_020694, DVH24_033329, DVH24_010773, DVH24_010650, DVH24_011330, DVH24_010649, DVH24_010657, MYB36, DVH24_015124, DVH24_014931, DVH24_003183, DVH24_026275, DVH24_014664, BHLH10, BHLH21, DOF2, MYB34, NAC17, MYB3
Mixed, incl. WRKY domain, and Transcription factor AIB/MYC-like: DVH24_027903, DVH24_027862, DVH24_037064, DVH24_007242, DVH24_007223, DVH24_025113, DVH24_016261, DVH24_018989, DVH24_040659, DVH24_041249, DVH24_041068, DVH24_041128, DVH24_035130, DVH24_036354, DVH24_021823, DVH24_017114, DVH24_017444, DVH24_032667, NAC4, WRKY10, DVH24_020694, DVH24_033329, DVH24_010773, DVH24_010650, DVH24_010649, DVH24_010657, MYB36, DVH24_014931, DVH24_003183, DVH24_014664, BHLH10, BHLH21, DOF2, MYB34, NAC17, MYB3
Mixed, incl. Transcription factor AIB/MYC-like, and WRKY transcription factor, plant: DVH24_027903, DVH24_027862, DVH24_037064, DVH24_007223, DVH24_025113, DVH24_016261, DVH24_018989, DVH24_040659, DVH24_041249, DVH24_041128, DVH24_035130, DVH24_017114, DVH24_017444, DVH24_032667, NAC4, WRKY10, DVH24_020694, DVH24_033329, DVH24_010650, DVH24_010649, DVH24_010657, MYB36, DVH24_003183, DVH24_014664, BHLH10, BHLH21, DOF2, MYB34, NAC17, MYB3
Mixed, incl. Transcription factor AIB/MYC-like, and Cinnamic acid metabolic process: DVH24_027903, DVH24_027862, DVH24_037064, DVH24_007223, DVH24_025113, DVH24_016261, DVH24_018989, DVH24_040659, DVH24_041249, DVH24_041128, DVH24_035130, DVH24_017114, DVH24_017444, DVH24_032667, WRKY10, DVH24_020694, DVH24_033329, DVH24_010650, DVH24_010649, DVH24_010657, MYB36, DVH24_003183, DVH24_014664, BHLH10, MYB3
Mixed, incl. Transcription factor AIB/MYC-like, and Cinnamic acid metabolic process: DVH24_027862, DVH24_037064, DVH24_007223, DVH24_025113, DVH24_018989, DVH24_040659, DVH24_041249, DVH24_041128, DVH24_035130, DVH24_017114, DVH24_017444, DVH24_032667, DVH24_020694, DVH24_033329, DVH24_010650, DVH24_010657, MYB36, DVH24_003183, BHLH10, MYB3
Mixed, incl. Cinnamic acid metabolic process, and WRKY transcription factor, plant: DVH24_027862, DVH24_037064, DVH24_007223, DVH24_018989, DVH24_040659, DVH24_041128, DVH24_035130, DVH24_017114, DVH24_017444, DVH24_032667, DVH24_020694, DVH24_033329, DVH24_010657, MYB36, MYB3
Cinnamic acid metabolic process, and WRKY transcription factor, plant: DVH24_007223, DVH24_018989, DVH24_040659, DVH24_041128, DVH24_017114, DVH24_017444, DVH24_032667, DVH24_020694, DVH24_033329, MYB3
WRKY transcription factor, plant, and Ethylene-responsive transcription factor: DVH24_007223, DVH24_041128, DVH24_017114, DVH24_032667, DVH24_020694
WRKY transcription factor, plant, and No apical meristem (NAM) protein: DVH24_007242, DVH24_041068, DVH24_021823, DVH24_010773, DVH24_014931
Salicylic acid biosynthetic process, and Cellular response to molecule of bacterial origin: DVH24_030084, DVH24_023559, DVH24_011330, DVH24_015124, DVH24_026275
Mixed, incl. Germin, and Cupin: DVH24_037426, DVH24_009387, DVH24_009384, DVH24_009382, DVH24_042195, DVH24_031593, DVH24_016004, DVH24_009202, DVH24_030605, DVH24_014520, DVH24_022779, AP2D47
Germin, manganese binding site, and Phytocyanin domain: DVH24_037426, DVH24_009382, DVH24_042195, DVH24_031593, DVH24_009202, DVH24_014520
VQ motif, and BTB/POZ domain-containing protein: DVH24_027935, DVH24_031245, DVH24_007427, DVH24_028890, DVH24_039457, DVH24_039313, DVH24_023572, DVH24_019460, DVH24_040962, DVH24_036277, DVH24_036800, DVH24_003670, DVH24_009397, DVH24_017239, DVH24_021799, DVH24_009398, DVH24_041719, DVH24_009424, DVH24_037659, DVH24_037548, DVH24_032579, DVH24_042572, DVH24_042509, DVH24_015885, MLO-11, DVH24_009063, DVH24_030600, DVH24_037894, DVH24_010716, DVH24_030585, DVH24_037893, WRKY9, DVH24_038394, DVH24_015374, DVH24_003130, DVH24_006455, DVH24_026170, DVH24_034076, DVH24_033938
VQ motif: DVH24_027935, DVH24_031245, DVH24_007427, DVH24_028890, DVH24_039457, DVH24_039313, DVH24_023572, DVH24_019460, DVH24_036277, DVH24_003670, DVH24_009397, DVH24_017239, DVH24_021799, DVH24_009398, DVH24_041719, DVH24_009424, DVH24_037659, DVH24_032579, DVH24_042572, DVH24_042509, DVH24_015885, DVH24_009063, DVH24_010716, DVH24_030585, WRKY9, DVH24_038394, DVH24_003130, DVH24_006455, DVH24_026170, DVH24_034076, DVH24_033938
VQ motif: DVH24_027935, DVH24_031245, DVH24_007427, DVH24_028890, DVH24_039457, DVH24_023572, DVH24_019460, DVH24_036277, DVH24_003670, DVH24_017239, DVH24_021799, DVH24_041719, DVH24_009424, DVH24_037659, DVH24_032579, DVH24_042572, DVH24_015885, DVH24_009063, DVH24_010716, DVH24_030585, WRKY9, DVH24_038394, DVH24_003130, DVH24_006455, DVH24_026170, DVH24_034076
VQ motif: DVH24_027935, DVH24_031245, DVH24_028890, DVH24_023572, DVH24_019460, DVH24_017239, DVH24_021799, DVH24_032579, DVH24_042572, DVH24_009063, DVH24_010716, DVH24_006455, DVH24_026170
Mixed, incl. VQ motif-containing protein 4/11/13/19/31/33, and VQ motif-containing protein 29: DVH24_031245, DVH24_019460, DVH24_017239, DVH24_032579, DVH24_042572, DVH24_026170
VQ motif-containing protein 8/17/18/20/21/25, and Cellular heat acclimation: DVH24_036277, DVH24_009424, DVH24_030585, WRKY9, DVH24_038394, DVH24_034076
Sigma factor binding protein 1/2, and BTB/POZ domain-containing protein: DVH24_036800, DVH24_037548, DVH24_037894, DVH24_037893, DVH24_015374
Mixed, incl. Thaumatin family, and Coumarin biosynthetic process: DVH24_027833, DVH24_027928, DVH24_007595, DVH24_007090, DVH24_007593, DVH24_018599, DVH24_015657, DVH24_025188, DVH24_016558, DVH24_018718, DVH24_025562, DVH24_013008, DVH24_012539, DVH24_028971, DVH24_029727, DVH24_039987, DVH24_040033, DVH24_023775, DVH24_040086, DVH24_041496, MYBR18, DVH24_004624, DVH24_004428, DVH24_004625, DVH24_032880, DVH24_027193, DVH24_028813, DVH24_034522, DVH24_032606, DVH24_032703, DVH24_032594, DVH24_020108, DVH24_020627, DVH24_020637, DVH24_024061, DVH24_025014, AP2D12, DVH24_023955, DVH24_009582, DVH24_009960, DVH24_008231, DVH24_008321, DVH24_035791, DVH24_030549, DVH24_011008, DVH24_010436, DVH24_001174, DVH24_015278, DVH24_026758, DVH24_002624, DVH24_038635, DVH24_018492, DVH24_017608, DVH24_018494, DVH24_023274, DVH24_022325, DVH24_023220, DVH24_023178, AP2D24, TLP1
Mixed, incl. Thaumatin family, and Coumarin biosynthetic process: DVH24_027833, DVH24_027928, DVH24_007595, DVH24_007090, DVH24_007593, DVH24_016558, DVH24_018718, DVH24_025562, DVH24_028971, DVH24_029727, DVH24_040033, DVH24_023775, DVH24_040086, DVH24_041496, DVH24_004624, DVH24_004428, DVH24_004625, DVH24_032880, DVH24_027193, DVH24_028813, DVH24_034522, DVH24_032606, DVH24_032703, DVH24_032594, DVH24_020108, DVH24_024061, DVH24_025014, DVH24_023955, DVH24_009960, DVH24_008231, DVH24_035791, DVH24_030549, DVH24_011008, DVH24_010436, DVH24_001174, DVH24_015278, DVH24_026758, DVH24_038635, DVH24_017608, DVH24_018494, DVH24_023274, DVH24_022325, DVH24_023178, TLP1
Mixed, incl. Thaumatin family, and Na+/H+ exchanger: DVH24_007090, DVH24_018718, DVH24_025562, DVH24_028971, DVH24_029727, DVH24_040086, DVH24_004624, DVH24_004625, DVH24_032880, DVH24_027193, DVH24_034522, DVH24_020108, DVH24_025014, DVH24_023955, DVH24_009960, DVH24_035791, DVH24_010436, DVH24_001174, DVH24_015278, DVH24_038635, DVH24_017608, DVH24_018494, DVH24_023274, DVH24_022325, TLP1
Mixed, incl. Thaumatin family, and Glycoside hydrolase, family 14, conserved site: DVH24_007090, DVH24_018718, DVH24_029727, DVH24_040086, DVH24_004625, DVH24_032880, DVH24_034522, DVH24_009960, DVH24_035791, DVH24_010436, DVH24_001174, DVH24_038635, DVH24_018494, DVH24_023274, TLP1
Mixed, incl. Glycoside hydrolase, family 14, conserved site, and Amb_all: DVH24_018718, DVH24_040086, DVH24_004625, DVH24_032880, DVH24_035791, DVH24_010436, DVH24_001174, DVH24_038635, DVH24_023274, TLP1
Mixed, incl. Carbohydrate binding domain CBM49, and Glycoside hydrolase, family 14, conserved site: DVH24_018718, DVH24_040086, DVH24_004625, DVH24_001174, DVH24_038635
Na+/H+ exchanger, and Potassium channel, voltage-dependent, EAG/ELK/ERG: DVH24_025562, DVH24_028971, DVH24_004624, DVH24_027193, DVH24_023955, DVH24_015278, DVH24_017608
Mixed, incl. Coumarin biosynthetic process, and Chalcone--flavonone isomerase: DVH24_027833, DVH24_027928, DVH24_007595, DVH24_007593, DVH24_016558, DVH24_040033, DVH24_023775, DVH24_041496, DVH24_004428, DVH24_028813, DVH24_032606, DVH24_032703, DVH24_032594, DVH24_024061, DVH24_008231, DVH24_030549, DVH24_011008, DVH24_026758, DVH24_023178
Chalcone--flavonone isomerase, and Coumarin biosynthetic process: DVH24_027928, DVH24_007595, DVH24_007593, DVH24_028813, DVH24_032606, DVH24_032594, DVH24_024061, DVH24_030549, DVH24_011008, DVH24_023178
Chalcone--flavonone isomerase, and Coumarin biosynthetic process: DVH24_028813, DVH24_032606, DVH24_024061, DVH24_030549, DVH24_011008
Mixed, incl. Carbohydrate binding domain CBM49, and Plant galacturonosyltransferase GAUT: DVH24_027833, DVH24_040033, DVH24_004428, DVH24_032703, DVH24_008231, DVH24_026758
Mixed, incl. AB hydrolase 4 family, and Response to anoxia: DVH24_018599, DVH24_015657, DVH24_025188, DVH24_013008, DVH24_012539, DVH24_039987, MYBR18, DVH24_020627, DVH24_020637, AP2D12, DVH24_009582, DVH24_008321, DVH24_002624, DVH24_018492, DVH24_023220, AP2D24
